AGORA2 Lactobacillus gasseri ERR2221406: Glycine, serine, alanine, and threonine metabolism
Organism: Lactobacillus gasseri ERR2221406
7 reactions and 6 genes.
Reactions are grouped by the subsystem they have in other AGORA2 strains.

- L-aspartate + ATP → 4-Phospho-L-aspartate + ADP in the cytoplasm. aspartate kinase, irreversible, encoded by ERR2221406.contigs.RAST.CDS.1363.
- L-Aspartate 4-semialdehyde + NADP+ + phosphate ⇌ 4-Phospho-L-aspartate + H+ + NADPH in the cytoplasm. aspartate-semialdehyde dehydrogenase (EC 1.2.1.11), encoded by ERR2221406.contigs.RAST.CDS.1364. MetaNetX MNXR832.
- L-serine + 5,6,7,8-Tetrahydrofolate ⇌ Glycine + H2O + 5,10-Methylenetetrahydrofolate in the cytoplasm. Glycine Hydroxymethyltransferase, Reversible (EC 2.1.2.1), encoded by ERR2221406.contigs.RAST.CDS.548. Rhea 15484; KEGG R00945; MetaNetX MNXR100142.
- L-homoserine + NAD+ ⇌ L-Aspartate 4-semialdehyde + H+ + NADH in the cytoplasm. homoserine dehydrogenase (NADH) (EC 1.1.1.3), encoded by ERR2221406.contigs.RAST.CDS.1366. MetaNetX MNXR3044.
- L-homoserine + NADP+ ⇌ L-Aspartate 4-semialdehyde + H+ + NADPH in the cytoplasm. homoserine dehydrogenase (NADPH) (EC 1.1.1.3), encoded by ERR2221406.contigs.RAST.CDS.1366. MetaNetX MNXR3045.
- ATP + L-homoserine → ADP + H+ + O-phosphonato-L-homoserine(2-) in the cytoplasm. homoserine kinase (EC 2.7.1.39), encoded by ERR2221406.contigs.RAST.CDS.1367. Rhea 13988; KEGG R01771; MetaNetX MNXR100737.
- H2O + O-phosphonato-L-homoserine(2-) → phosphate + L-threonine in the cytoplasm. Threonine Synthase (EC 4.2.3.1), encoded by ERR2221406.contigs.RAST.CDS.1365. KEGG R01466; MetaNetX MNXR104846.

Genes: ERR2221406.contigs.RAST.CDS.1364, ERR2221406.contigs.RAST.CDS.1363, ERR2221406.contigs.RAST.CDS.548, ERR2221406.contigs.RAST.CDS.1366, ERR2221406.contigs.RAST.CDS.1367, ERR2221406.contigs.RAST.CDS.1365